L-leucine biosynthesis in Cellulomonas rhizosphaerae

Class: Amino-acid biosynthesis. Proteins placed by automatic annotation (unreviewed entries).

Sub-pathway: L-leucine from 3-methyl-2-oxobutanoate
Step 1 of 4: 2-isopropylmalate synthase (EC 2.3.3.13). Genes: leuA (D1825_17155, A0A413RHJ1)
  3-methyl-2-oxobutanoate + acetyl-CoA + H2O = (2S)-2-isopropylmalate + CoA + H(+) [RHEA:21524]
Step 2 of 4: 3-isopropylmalate dehydratase (EC 4.2.1.33). Genes: leuC (D1825_12050, A0A413RKD0), leuD (D1825_03330, A0A413RQ17)
  (2R,3S)-3-isopropylmalate = (2S)-2-isopropylmalate [RHEA:32287]
Step 3 of 4: 3-isopropylmalate dehydrogenase (EC 1.1.1.85). Genes: leuB (D1825_14600, A0A413RIW8)
  (2R,3S)-3-isopropylmalate + NAD(+) = 4-methyl-2-oxopentanoate + CO2 + NADH [RHEA:32271]
Step 4 of 4: branched-chain-amino-acid transaminase (EC 2.6.1.42). Genes: D1825_14605 (A0A413RIT9)
  L-leucine + 2-oxoglutarate = 4-methyl-2-oxopentanoate + L-glutamate [RHEA:18321]
  L-valine + 2-oxoglutarate = 3-methyl-2-oxobutanoate + L-glutamate [RHEA:24813]
  L-isoleucine + 2-oxoglutarate = (S)-3-methyl-2-oxopentanoate + L-glutamate [RHEA:24801]
